Siroheme biosynthesis in Paenibacillus aquistagni

Class: Porphyrin-containing compound metabolism. Proteins placed by automatic annotation (unreviewed entries).

Sub-pathway: sirohydrochlorin from precorrin-2
Step 1 of 1: precorrin-2 dehydrogenase (EC 1.3.1.76). Genes: SAMN06295960_4616 (A0A1X7LX99)
  precorrin-2 + NAD(+) = sirohydrochlorin + NADH + 2 H(+) [RHEA:15613]
